5-phospho-alpha-D-ribose 1-diphosphate biosynthesis in Ktedonospora formicarum

Class: Metabolic intermediate biosynthesis. Proteins placed by automatic annotation (unreviewed entries).

Sub-pathway: 5-phospho-alpha-D-ribose 1-diphosphate from D-ribose 5-phosphate (route I)
Step 1 of 1: ribose-phosphate diphosphokinase (EC 2.7.6.1). Genes: prs (KSX_26350, A0A8J3MQ41)
  D-ribose 5-phosphate + ATP = 5-phospho-alpha-D-ribose 1-diphosphate + AMP + H(+) [RHEA:15609]

Not placed at a step:
Member: phosphopentomutase (EC 5.4.2.7). Genes: deoB (KSX_83390, A0A8J3IA13)
  2-deoxy-alpha-D-ribose 1-phosphate = 2-deoxy-D-ribose 5-phosphate [RHEA:27658]
  alpha-D-ribose 1-phosphate = D-ribose 5-phosphate [RHEA:18793]
